Organism: Homo sapiens

Predicted complexes listed under this subunit:
1. LONP2, [this subunit] [hu.MAP, hu.MAP2]

Subunit: RSPH9